A KEGG organism pathway
Organism: Ovis canadensis (bighorn sheep) (Eukaryotes > Animals > Mammals > Artiodactyla)
Genes are placed on KEGG's reference pathway by orthology. The organism may not use every step.
Only part of this genome's gene assignments is listed here.

[Reactions]
- Fluorouracil (JP19/USP/INN) => 5,6-Dihydro-5-fluorouracil. 5-FU + NADPH + H+ <=> 5,6-Dihydro-5-fluorouracil + NADP+ (R08226, EC 1.3.1.2). Catalysed by dihydropyrimidine dehydrogenase (NADP+): DPYD (138444858).
- alpha-Fluoro-beta-ureidopropionic acid => alpha-Fluoro-beta-alanine. alpha-Fluoro-beta-ureidopropionic acid + H2O <=> alpha-Fluoro-beta-alanine + CO2 + Ammonia (R08228, EC 3.5.1.6). Catalysed by beta-ureidopropionase: UPB1 (138422853).
- Fluorouracil (JP19/USP/INN) <=> 5-Fluorouridine. 5-FU + alpha-D-Ribose 1-phosphate <=> 5-Fluorouridine + Orthophosphate (R08229, EC 2.4.2.3). Catalysed by uridine phosphorylase: UPP2 (138433933), UPP1 (138438760).
- 5-Fluorouridine => 5-Fluorouridine monophosphate. 5-Fluorouridine + ATP <=> 5-Fluorouridine monophosphate + ADP (R08232, EC 2.7.1.48). Catalysed by uridine kinase: UCKL1 (138417042), UCK2 (138417460), UCK1 (138436501).
- 5-Fluorouridine monophosphate => 5-Fluorouridine diphosphate. ATP + 5-Fluorouridine monophosphate <=> ADP + 5-Fluorouridine diphosphate (R11891, EC 2.7.4.14). Catalysed by UMP-CMP kinase: CMPK1 (138422929).
- 5-Fluorouridine diphosphate => 5-Fluorodeoxyuridine diphosphate. 5-Fluorodeoxyuridine diphosphate + Thioredoxin disulfide + H2O <=> 5-Fluorouridine diphosphate + Thioredoxin (R11893, EC 1.17.4.1). Catalysed by ribonucleoside-diphosphate reductase subunit M1: RRM1 (138420321); ribonucleoside-diphosphate reductase subunit M2: RRM2 (138436665), RRM2B (138446289).
- 5-Fluorodeoxyuridine diphosphate => 5-Fluorodeoxyuridine triphosphate. ATP + 5-Fluorodeoxyuridine diphosphate <=> ADP + 5-Fluorodeoxyuridine triphosphate (R11895, EC 2.7.4.6). Catalysed by nucleoside-diphosphate kinase: NME7 (138416444), NME6 (138424812), NME4 (138428699), NME3 (138429237), NME2 (138447548), 138447549.
- 5-Fluorodeoxyuridine triphosphate => 5-Fluorodeoxyuridine monophosphate. 5-Fluorodeoxyuridine triphosphate + H2O <=> 5-Fluorodeoxyuridine monophosphate + Diphosphate (R11896, EC 3.6.1.23). Catalysed by dUTP diphosphatase: DUT (138443719).
- 5-Fluorodeoxyuridine monophosphate => 5-Fluorodeoxyuridine diphosphate. ATP + 5-Fluorodeoxyuridine monophosphate <=> ADP + 5-Fluorodeoxyuridine diphosphate (R11892, EC 2.7.4.14). Catalysed by UMP-CMP kinase: CMPK1.
- 5-Fluorouridine diphosphate => 5-Fluorouridine triphosphate. ATP + 5-Fluorouridine diphosphate <=> ADP + 5-Fluorouridine triphosphate (R11894, EC 2.7.4.6). Catalysed by nucleoside-diphosphate kinase: NME7, NME6, NME4, NME3, NME2, 138447549.
- Floxuridine (USP/INN) => 5-Fluorodeoxyuridine monophosphate. 5-Fluorodeoxyuridine + ATP <=> 5-Fluorodeoxyuridine monophosphate + ADP (R08233, EC 2.7.1.21). Catalysed by thymidine kinase: TK1 (138414490), TK2 (138418588).
- Fluorouracil (JP19/USP/INN) => 5-Fluorouridine monophosphate. 5-FU + 5-Phospho-alpha-D-ribose 1-diphosphate <=> 5-Fluorouridine monophosphate + Diphosphate (R08231, EC 2.4.2.10). Catalysed by uridine monophosphate synthetase: UMPS (138421749).
- Mercaptopurine (INN) => 6-Thiourate. 6-Mercaptopurine + 2 H2O + 2 Oxygen <=> 6-Thiourate + 2 Hydrogen peroxide (R08235, EC 1.17.3.2). Catalysed by xanthine dehydrogenase/oxidase: XDH (138435602).
- Mercaptopurine (INN) => 6-Methylmercaptopurine. 6-Mercaptopurine + S-Adenosyl-L-methionine <=> 6-Methylmercaptopurine + S-Adenosyl-L-homocysteine (R08236, EC 2.1.1.67). Catalysed by thiopurine S-methyltransferase: TPMT (138425447).
- 6-Methylmercaptopurine => 6-Methylthiopurine 5'-monophosphate ribonucleotide. 6-Methylmercaptopurine + 5-Phospho-alpha-D-ribose 1-diphosphate <=> 6-Methylthiopurine 5'-monophosphate ribonucleotide + Diphosphate (R08238, EC 2.4.2.8). Catalysed by hypoxanthine phosphoribosyltransferase: 138439658, HPRT1 (138930461).
- Mercaptopurine (INN) => 6-Thioinosine-5'-monophosphate. 6-Mercaptopurine + 5-Phospho-alpha-D-ribose 1-diphosphate <=> 6-Thioinosine-5'-monophosphate + Diphosphate (R08237, EC 2.4.2.8). Catalysed by hypoxanthine phosphoribosyltransferase: 138439658, HPRT1.
- 6-Thioinosine-5'-monophosphate => 6-Methylthiopurine 5'-monophosphate ribonucleotide. 6-Thioinosine-5'-monophosphate + S-Adenosyl-L-methionine <=> 6-Methylthiopurine 5'-monophosphate ribonucleotide + S-Adenosyl-L-homocysteine (R08239, EC 2.1.1.67). Catalysed by thiopurine S-methyltransferase: TPMT.
- 6-Thioxanthine 5'-monophosphate => 6-Thioguanosine monophosphate. 6-Thioxanthine 5'-monophosphate + ATP + L-Glutamine + H2O <=> 6-Thioguanosine monophosphate + AMP + Diphosphate + L-Glutamate (R08244, EC 6.3.5.2). Catalysed by GMP synthase (glutamine-hydrolysing): GMPS (138424658).
- 6-Thioguanosine monophosphate => 6-Methylthioguanosine monophosphate. 6-Thioguanosine monophosphate + S-Adenosyl-L-methionine <=> 6-Methylthioguanosine monophosphate + S-Adenosyl-L-homocysteine (R08246, EC 2.1.1.67). Catalysed by thiopurine S-methyltransferase: TPMT.
- Tioguanine (INN) => 6-Thioguanosine monophosphate. Thioguanine + 5-Phospho-alpha-D-ribose 1-diphosphate <=> 6-Thioguanosine monophosphate + Diphosphate (R08245, EC 2.4.2.8). Catalysed by hypoxanthine phosphoribosyltransferase: 138439658, HPRT1.
- Isoniazid (JP19/USP/INN) => N-Acetylisoniazid. Acetyl-CoA + Isoniazid <=> CoA + N-Acetylisoniazid (R08248, EC 2.3.1.5). Catalysed by arylamine N-acetyltransferase: 138430771.
- Acetylhydrazine => N,N'-Diacetylhydrazine. Acetyl-CoA + Acetylhydrazine <=> CoA + N,N'-Diacetylhydrazine (R08250, EC 2.3.1.5). Catalysed by arylamine N-acetyltransferase: 138430771.
- Hydrazine => Acetylhydrazine. Acetyl-CoA + Hydrazine <=> CoA + Acetylhydrazine (R11902, EC 2.3.1.5). Catalysed by arylamine N-acetyltransferase: 138430771.
- Acetylhydrazine => Hepatotoxins. Acetylhydrazine + NADPH + H+ + Oxygen <=> Hepatotoxins + NADP+ + H2O (R11904, EC 1.14.14.-). Catalysed by cytochrome P450 family 2 subfamily E1: CYP2E1 (138427743).
- Hepatotoxins => R-S-Glutathione. Hepatotoxins + Glutathione <=> R-S-Glutathione (R11905, EC 2.5.1.18). Catalysed by glutathione S-transferase P: 138427170, GSTP1 (138427311).
- SN-38 => SN38 glucuronide. SN-38 + UDP-glucuronate <=> SN38 glucuronide + UDP (R08259, EC 2.4.1.17). Catalysed by glucuronosyltransferase: 138442161.
- SN38 glucuronide => SN-38. SN38 glucuronide + H2O <=> SN-38 + D-Glucuronate (R08260, EC 3.2.1.31). Catalysed by beta-glucuronidase: 138429421.

Name of this pathway: Drug metabolism - other enzymes - Ovis canadensis (bighorn sheep)
KEGG pathway ocan00983
Class: Metabolism > Xenobiotics biodegradation and metabolism
